7,8-dihydroneopterin triphosphate biosynthesis in Actinobacillus indolicus

Class: Cofactor biosynthesis. Proteins placed by automatic annotation (unreviewed entries).

Sub-pathway: 7,8-dihydroneopterin triphosphate from GTP
Step 1 of 1: GTP cyclohydrolase I (EC 3.5.4.16). Genes: folE (EXH44_01680, A0A4V1AXT9)
  GTP + H2O = 7,8-dihydroneopterin 3'-triphosphate + formate + H(+) [RHEA:17473]
